Organism: Caenorhabditis elegans

Inferred computationally, by protein orthology, from the curated human pathway; names of forms and residue numbers follow that pathway's proteins.

Steps (the source gives no order):

Step 1: THEM4 (CTMP) and/or TRIB3 inhibit AKT phosphorylation
Reaction: AKT:PIP3 + TRIB3 (nipi-3) => AKT:PIP3:THEM4/TRIB3
Location: plasma membrane
Where:
  AKT:PIP3 = complex of PIP3, AKT
  PIP3 = 1-phosphatidyl-1D-myo-inositol 3,4,5-trisphosphate(7-)
  AKT = any of Homologues of AKT1, AKT2 (akt-1), Homologues of AKT3
  Homologues of AKT1 = any of AKT1 (akt-1), AKT1 (akt-2)
  Homologues of AKT3 = any of AKT3 (akt-1), AKT3 (akt-2)
  AKT:PIP3:THEM4/TRIB3 = complex of AKT:PIP3, TRIB3 (nipi-3)
Evidence (PubMed): 12791994, 11598301

Step 2: PTEN dephosphorylates PIP3
Reaction: PIP3 [plasma membrane] + H2O [cytosol] => PIP2 [plasma membrane] + Pi [cytosol]
Catalyst: daf-18 [cytosol], phosphatidylinositol-3,4,5-trisphosphate 3-phosphatase activity (EC 3.1.3.67)
Where:
  PIP2 = 1-phosphatidyl-1D-myo-inositol 4,5-bisphosphate(5-)
Evidence (PubMed): 9811831, 8681945, 9593664, 10555148, 12808147
Follows, from another pathway: PI(4,5)P2 is phosphorylated to PI(3,4,5)P3 by PIK3C[1] at the plasma membrane; PI(3,4)P2 is phosphorylated to PI(3,4,5)P3 by PIP5K1A-C at the plasma membrane; PI3K phosphorylates PIP2 to PIP3
Leads on, in another pathway, to: PI(4,5)P2 is dephosphorylated to PI4P by SYNJ/INPP5[1] at the plasma membrane; PI(4,5)P2 is phosphorylated to PI(3,4,5)P3 by PIK3C[1] at the plasma membrane; PI(4,5)P2, PI(3,4)P2 and PI(3,4,5)P3 are dephosphorylated to PI5P, PI3P and PI(3,4)P by INPP5F at the endosome membrane; PI(4,5)P2 is hydrolysed to I(1,4,5)P3 and DAG by tethered PLC[1] at the plasma membrane; PI(4,5)P2 is hydrolysed to I(1,4,5)P3 and DAG by cytosolic PLC[2] at the plasma membrane

Genes (sub-pathways included) (42): A0A2C9C3B4, B0252.1, F09A5.2, F14B4.1, R09D1.12, R09D1.13, W04G5.10, Y50D4B.6, aap-1, age-1, akt-1, akt-2, cash-1, ced-10, daf-18, egl-15, egl-17, flor-1, kin-15, kin-16, kin-30, kin-36, kin-9, let-23, let-756, let-92, nipi-3, old-1, old-2, paa-1, ppk-1, ppk-2, pptr-1, pptr-2, pvf-1, rme-2, rog-1, sem-5, src-1, ver-1, ver-3, ver-4

These steps make up the pathway: Negative regulation of the PI3K/AKT network
Reactome R-CEL-199418

Part of: PI3K/AKT Signaling
Sub-pathways:
- PI5P, PP2A and IER3 Regulate PI3K/AKT Signaling